MapMan bin: Nucleotide metabolism > deoxynucleotides > biosynthesis > thymidylate synthase
Species: Setaria viridis
Database: MapMan bin assignment (PLAZA 5.0)
Identifier: 6.3.1.2
Parent bin: Nucleotide metabolism > deoxynucleotides > biosynthesis

Genes assigned to this bin (2):
- LOC117844780 (bifunctional dihydrofolate reductase-thymidylate synthase)
- LOC117833345 (bifunctional dihydrofolate reductase-thymidylate synthase)
